Pathway: Vancomycin resistance - Pseudoblastomonas marina
KEGG pathway bmaa01502
Organism: Pseudoblastomonas marina (Prokaryotes > Bacteria > Alphaproteobacteria > Pseudoblastomonas)
Derived from the reference map by orthology, which does not show that the pathway is active here.
Class: Human Diseases > Drug resistance: antimicrobial

[Genes]
  T8S45_07945: D-alanine--D-alanine ligase [K01921; EC 6.3.2.4]
  alr (T8S45_04165): alanine racemase [K01775; EC 5.1.1.1]
  murF (T8S45_07980): UDP-N-acetylmuramoyl-tripeptide--D-alanyl-D-alanine ligase [K01929; EC 6.3.2.10]
  mraY (T8S45_07975): phospho-N-acetylmuramoyl-pentapeptide-transferase [K01000; EC 2.7.8.13]
  murG (T8S45_07960): undecaprenyldiphospho-muramoylpentapeptide beta-N-acetylglucosaminyltransferase [K02563; EC 2.4.1.227]
